# External stimuli response > gravity > sensing and signalling > ubiquitin protein ligase (WAV3)

Organism: Vanilla planifolia
Source: MapMan bin assignment (PLAZA 5.0)

Genes assigned to this bin (1):
- HPP92_012692

Identifier: 26.3.1.6
Parent bin: External stimuli response > gravity > sensing and signalling
